# beta-Alanine metabolism - Micrococcus terreus
KEGG pathway mteu00410
Organism: Micrococcus terreus (Prokaryotes > Bacteria > Actinomycetota > Micrococcus)
Derived from the reference map by orthology, which does not show that the pathway is active here.
Class: Metabolism > Metabolism of other amino acids

Reactions
Propanoyl-CoA <=> Propenoyl-CoA. Propanoyl-CoA + Oxygen <=> Propenoyl-CoA + Hydrogen peroxide (R12356, EC 1.3.3.6). Catalysed by acyl-CoA oxidase: R3I42_03865.
Propenoyl-CoA <=> 3-Hydroxypropionyl-CoA. 3-Hydroxypropionyl-CoA <=> Propenoyl-CoA + H2O (R03045, EC 4.2.1.17). Catalysed by enoyl-CoA hydratase: R3I42_12945.
3-Oxopropanoate => Acetyl-CoA. 3-Oxopropanoate + CoA + NAD+ <=> Acetyl-CoA + CO2 + NADH + H+ (R00705, EC 1.2.1.18, 1.2.1.27). Catalysed by malonate-semialdehyde dehydrogenase (acetylating) / methylmalonate-semialdehyde dehydrogenase: R3I42_11880, R3I42_08850.
3-Oxopropanoate => Acetyl-CoA. 3-Oxopropanoate + CoA + NADP+ <=> Acetyl-CoA + CO2 + NADPH + H+ (R00706, EC 1.2.1.18). Catalysed by malonate-semialdehyde dehydrogenase (acetylating) / methylmalonate-semialdehyde dehydrogenase: R3I42_11880, R3I42_08850.
beta-Alanine <=> 3-Oxopropanoate. beta-Alanine + 2-Oxoglutarate <=> 3-Oxopropanoate + L-Glutamate (R00908, EC 2.6.1.19, 2.6.1.55). Catalysed by 4-aminobutyrate aminotransferase / (S)-3-amino-2-methylpropionate transaminase / 5-aminovalerate transaminase: gabT (R3I42_07870); taurine---2-oxoglutarate transaminase: R3I42_08855.
beta-Alanine => Pantothenate. ATP + (R)-Pantoate + beta-Alanine <=> AMP + Diphosphate + Pantothenate (R02473, EC 6.3.2.1). Catalysed by pantoate--beta-alanine ligase: panC (R3I42_11605).
L-Aspartate => beta-Alanine. L-Aspartate <=> beta-Alanine + CO2 (R00489, EC 4.1.1.11). Catalysed by aspartate 1-decarboxylase: R3I42_12330.
3-Ureidopropionate <=> beta-Alanine. 3-Ureidopropionate + H2O <=> beta-Alanine + CO2 + Ammonia (R00905, EC 3.5.1.6). Catalysed by beta-ureidopropionase / N-carbamoyl-L-amino-acid hydrolase: R3I42_11460.
3-Aminopropanal => beta-Alanine. 3-Aminopropanal + NAD+ + H2O <=> beta-Alanine + NADH + H+ (R00904, EC 1.2.1.3). Catalysed by aldehyde dehydrogenase (NAD+): R3I42_11350.
4-Aminobutyraldehyde => 4-Aminobutanoate. 4-Aminobutyraldehyde + NAD+ + H2O <=> 4-Aminobutanoate + NADH + H+ (R02549, EC 1.2.1.3). Catalysed by aldehyde dehydrogenase (NAD+): R3I42_11350.
1,3-Diaminopropane => 3-Aminopropanal. 1,3-Diaminopropane + Oxygen + H2O <=> 3-Aminopropanal + Ammonia + Hydrogen peroxide (R03139, EC 1.4.3.21). Catalysed by primary-amine oxidase: R3I42_09785.
